A KEGG organism pathway
Organism: Legionella sp. PC997 (Prokaryotes > Bacteria > other Gammaproteobacteria > Legionella)
Genes are placed on KEGG's reference pathway by orthology. The organism may not use every step.
Only part of this genome's gene assignments is listed here.

Reactions:
  3-Hydroxyanthranilate => Cinnavalininate. 2 3-Hydroxyanthranilate + 4 Oxygen <=> Cinnavalininate + 2 Superoxide + 2 Hydrogen peroxide + 2 H+ (R02670, EC 1.11.1.21). Catalysed by catalase-peroxidase: katG1 (HBNCFIEN_00534).
  Glutaryl-CoA => Crotonoyl-CoA. Glutaryl-CoA + Electron-transferring flavoprotein <=> Crotonoyl-CoA + Reduced electron-transferring flavoprotein + CO2 (R02488, EC 1.3.8.6). Catalysed by glutaryl-CoA dehydrogenase: HBNCFIEN_00734.

This pathway is Tryptophan metabolism - Legionella sp. PC997.
KEGG pathway legi00380
Class: Metabolism > Amino acid metabolism
